A KEGG organism pathway
Organism: Sphingobacterium multivorum (Prokaryotes > Bacteria > Bacteroidota > Sphingobacterium)
Derived from the reference map by orthology, which does not show that the pathway is active here.

[Reactions]
- 3-Hydroxy-3-(4-methylpent-3-en-1-yl)glutaryl-CoA => 7-Methyl-3-oxo-6-octenoyl-CoA. 3-Hydroxy-3-(4-methylpent-3-en-1-yl)glutaryl-CoA <=> 7-Methyl-3-oxo-6-octenoyl-CoA + Acetate (R08090, EC 4.1.3.4). Catalysed by hydroxymethylglutaryl-CoA lyase: I6J00_07840.
- 7-Methyl-3-oxo-6-octenoyl-CoA => 5-Methylhex-4-enoyl-CoA. 7-Methyl-3-oxo-6-octenoyl-CoA + CoA <=> 5-Methylhex-4-enoyl-CoA + Acetyl-CoA (R08091, EC 2.3.1.16). Catalysed by acetyl-CoA acyltransferase: I6J00_14620.
- (2E)-5-Methylhexa-2,4-dienoyl-CoA => 3-Hydroxy-5-methylhex-4-enoyl-CoA. (2E)-5-Methylhexa-2,4-dienoyl-CoA + H2O <=> 3-Hydroxy-5-methylhex-4-enoyl-CoA (R08093, EC 4.2.1.17). Catalysed by 3-hydroxyacyl-CoA dehydrogenase / enoyl-CoA hydratase / 3-hydroxybutyryl-CoA epimerase: I6J00_06680.
- 3-Hydroxy-5-methylhex-4-enoyl-CoA => 5-Methyl-3-oxo-4-hexenoyl-CoA. 3-Hydroxy-5-methylhex-4-enoyl-CoA + NAD+ <=> 5-Methyl-3-oxo-4-hexenoyl-CoA + NADH + H+ (R08094, EC 1.1.1.35). Catalysed by 3-hydroxyacyl-CoA dehydrogenase: I6J00_11000; 3-hydroxyacyl-CoA dehydrogenase / enoyl-CoA hydratase / 3-hydroxybutyryl-CoA epimerase: I6J00_06680.
- 5-Methyl-3-oxo-4-hexenoyl-CoA => 3-Methylcrotonyl-CoA. 5-Methyl-3-oxo-4-hexenoyl-CoA + CoA <=> 3-Methylcrotonyl-CoA + Acetyl-CoA (R08095, EC 2.3.1.16). Catalysed by acetyl-CoA acyltransferase: I6J00_14620.
- cis-2-Methyl-5-isopropylhexa-2,5-dienoyl-CoA => 3-Hydroxy-2,6-dimethyl-5-methylene-heptanoyl-CoA. cis-2-Methyl-5-isopropylhexa-2,5-dienoyl-CoA + H2O <=> 3-Hydroxy-2,6-dimethyl-5-methylene-heptanoyl-CoA (R06411, EC 4.2.1.17). Catalysed by 3-hydroxyacyl-CoA dehydrogenase / enoyl-CoA hydratase / 3-hydroxybutyryl-CoA epimerase: I6J00_06680.
- trans-2-Methyl-5-isopropylhexa-2,5-dienoyl-CoA => 3-Hydroxy-2,6-dimethyl-5-methylene-heptanoyl-CoA. trans-2-Methyl-5-isopropylhexa-2,5-dienoyl-CoA + H2O <=> 3-Hydroxy-2,6-dimethyl-5-methylene-heptanoyl-CoA (R06412, EC 4.2.1.17). Catalysed by 3-hydroxyacyl-CoA dehydrogenase / enoyl-CoA hydratase / 3-hydroxybutyryl-CoA epimerase: I6J00_06680.

Name of this pathway: Pinene, camphor and geraniol degradation - Sphingobacterium multivorum
KEGG pathway smui00907
Class: Metabolism > Metabolism of terpenoids and polyketides
